1-deoxy-D-xylulose 5-phosphate biosynthesis in Vreelandella aquamarina

Class: Metabolic intermediate biosynthesis. Proteins placed by automatic annotation (unreviewed entries).

Sub-pathway: 1-deoxy-D-xylulose 5-phosphate from D-glyceraldehyde 3-phosphate and pyruvate
Step 1 of 1: 1-deoxy-D-xylulose-5-phosphate synthase (EC 2.2.1.7). Genes: dxs (HMEPL2_22260, A0A6F8XDX9)
  D-glyceraldehyde 3-phosphate + pyruvate + H(+) = 1-deoxy-D-xylulose 5-phosphate + CO2 [RHEA:12605]
